MapMan bin: External stimuli response > pathogen > defense mechanisms > defensin activities > defensin (PDF3)
Species: Olea europaea
Database: MapMan bin assignment (PLAZA 5.0)
Identifier: 26.9.3.2.3
Parent bin: External stimuli response > pathogen > defense mechanisms > defensin activities

Genes assigned to this bin (1):
- Oeu057583.1
